One subsystem of Aeromonas_bestiarum_S23_bc23__testmultiplegenomes_RAST_fbamodel_SEED_model (TheMEMOLab/SalmonMicrobialGenomeAtlas_SMGA), a genome-scale metabolic model of Aeromonas bestiarum: 11 reactions and 10 genes.
The model file names no subsystems; reactions are grouped by the subsystem or pathway that their identifiers have in BiGG, VMH, KEGG or MetaCyc, so a group may be only a fragment of its pathway.

reaction | equation | compartment | EC | gene rule | PMID
(S)-malate:NAD+ oxidoreductase | NAD + L-Malate ⇌ NADH + Oxaloacetate + H+ | cytosol_0 | 1.1.1.299, 1.1.1.37 | Aeromonas_bestiarum_S23_bc23__testmultiplegenomes.RAST.CDS.3068 | -
acetyl CoA oxaloacetate C acetyltransferase thioester hydrolysing | H2O + Acetyl-CoA + Oxaloacetate → CoA + H+ + Citrate | cytosol_0 | 2.3.3.1, 2.3.3.16, 2.3.3.3 | Aeromonas_bestiarum_S23_bc23__testmultiplegenomes.RAST.CDS.1158 | -
citrate hydro lyase cis aconitate forming | Citrate ⇌ H2O + cis-Aconitate | cytosol_0 | 4.2.1.3, 4.2.1.4 | Aeromonas_bestiarum_S23_bc23__testmultiplegenomes.RAST.CDS.4190 | -
isocitrate hydro lyase cis aconitate forming | Isocitrate ⇌ H2O + cis-Aconitate | cytosol_0 | 4.2.1.3 | Aeromonas_bestiarum_S23_bc23__testmultiplegenomes.RAST.CDS.4190 | -
Succinate:CoA ligase (ADP-forming) | ATP + CoA + Succinate ⇌ ADP + Phosphate + Succinyl-CoA | cytosol_0 | 6.2.1.5 | Aeromonas_bestiarum_S23_bc23__testmultiplegenomes.RAST.CDS.1166 and Aeromonas_bestiarum_S23_bc23__testmultiplegenomes.RAST.CDS.1167 | -
succinyl-CoA:enzyme N6-(dihydrolipoyl)lysine S-succinyltransferase | Succinyl-CoA + Dihydrolipoamide ⇌ CoA + S-Succinyldihydrolipoamide | cytosol_0 | 2.3.1.61 | Aeromonas_bestiarum_S23_bc23__testmultiplegenomes.RAST.CDS.1165 | -
3-Carboxy-1-hydroxypropyl-ThPP:lipoamde | Lipoamide + 3-Carboxy-1-hydroxypropyl-ThPP ⇌ TPP + S-Succinyldihydrolipoamide | cytosol_0 | 1.2.4.2 | Aeromonas_bestiarum_S23_bc23__testmultiplegenomes.RAST.CDS.1164 | -
2-Oxoglutarate:Thiamin diphosphate 2-oxidoreductase(decarboxylating | 2-Oxoglutarate + TPP + H+ → CO2 + 3-Carboxy-1-hydroxypropyl-ThPP | cytosol_0 | 1.2.4.2 | Aeromonas_bestiarum_S23_bc23__testmultiplegenomes.RAST.CDS.1164 | -
S malate hydro lyase fumarate forming | L-Malate ⇌ H2O + Fumarate | cytosol_0 | 4.2.1.2 | Aeromonas_bestiarum_S23_bc23__testmultiplegenomes.RAST.CDS.239 or Aeromonas_bestiarum_S23_bc23__testmultiplegenomes.RAST.CDS.1238 | -
Isocitrate:NADP+ oxidoreductase (decarboxylating) | NADP + Isocitrate ⇌ NADPH + H+ + Oxalosuccinate | cytosol_0 | 1.1.1.42 | Aeromonas_bestiarum_S23_bc23__testmultiplegenomes.RAST.CDS.2196 | -
oxalosuccinate carboxy lyase 2 oxoglutarate forming | H+ + Oxalosuccinate → CO2 + 2-Oxoglutarate | cytosol_0 | 1.1.1.42, 4.1.1.- | Aeromonas_bestiarum_S23_bc23__testmultiplegenomes.RAST.CDS.2196 | -

Subsystem: Citrate cycle (TCA cycle)